Porphyrin and chlorophyll metabolism in unclassified Prevotella (metagenomic species pangenome msp_1824)
Subsystem of Gut microbiome atlas model msp_1824, a genome-scale metabolic model of unclassified Prevotella (metagenomic species pangenome msp_1824). It holds 21 reactions.
The model file names no subsystems; reactions are grouped by the subsystem or pathway that their identifiers have in BiGG, VMH, KEGG or MetaCyc, so a group may be only a fragment of its pathway.

1. 5-Aminolevulinate hydro-lyase(adding 5-aminolevulinate and (rxn00029), EC 4.2.1.24
   2 5-Aminolevulinate → 2 H2O + H+ + Porphobilinogen  (cytosol)

2. Porphobilinogen ammonia-lyase (polymerizing) (rxn00060), EC 2.5.1.61, 4.3.1.8
   H2O + 4 Porphobilinogen → 4 NH3 + Hydroxymethylbilane  (cytosol)

3. Hydroxymethylbilane hydro-lyase(cyclizing) (rxn02264), EC 4.2.1.75
   Hydroxymethylbilane ⇌ H2O + UroporphyrinogenIII  (cytosol)

4. S-Adenosyl-L-methionine:uroporphyrin-III C-methyltransferase (rxn02287), EC 2.1.1.107
   2 S-Adenosyl-L-methionine + UroporphyrinogenIII ⇌ 2 S-Adenosyl-homocysteine + 2 H+ + Precorrin 2  (cytosol)

5. (S)-4-Amino-5-oxopentanoate 4,5-aminomutase (rxn01629), EC 5.4.3.8
   5-Aminolevulinate ⇌ L-Glutamate1-semialdehyde  (cytosol)

6. L-glutamate-semialdehyde: NADP+ (rxn06591), EC 1.2.1.70
   NADPH + H+ + L-Glutamyl-tRNA-Glu ⇌ NADP + L-Glutamate1-semialdehyde + tRNA-Glu  (cytosol)

7. L-Glutamate:tRNA(Glu) ligase (AMP-forming) (rxn06937), EC 6.1.1.17, 6.1.1.24
   ATP + L-Glutamate + H+ + tRNA-Glu → PPi + AMP + L-Glutamyl-tRNA-Glu  (cytosol)

8. S-Adenosyl-L-methionine:uroporphyrin-III C-methyltransferase (rxn02056), EC 4.99.1.4
   2 H+ + Siroheme → Sirohydrochlorin + Fe2+  (cytosol)

9. S-Adenosyl-L-methionine:uroporphyrin-III C-methyltransferase (rxn02774), EC 1.3.1.76, 2.1.1.107
   NADH + H+ + Sirohydrochlorin → NAD + Precorrin 2  (cytosol)

10. Protoporphyrin ferro-lyase (rxn00224), EC 4.99.1.1
   Protoporphyrin + Fe2+ → Heme + 2 H+  (cytosol)

11. Nicotinate-nucleotide:dimethylbenzimidazole (rxn02897), EC 2.4.2.21
   Nicotinate ribonucleotide + Dimethylbenzimidazole ⇌ H+ + Niacin + alpha-Ribazole 5'-phosphate  (cytosol)

12. alpha-ribazole 5-phosphate phosphatase (rxn03150), EC 3.1.3.73
   H2O + alpha-Ribazole 5'-phosphate → Phosphate + H+ + alpha-Ribazole  (cytosol)

13. Adenosyl cobinamide kinase (rxn03536), EC 2.7.1.156
   ADP + H+ + Adenosyl cobinamide phosphate → ATP + Adenosyl cobinamide  (cytosol)

14. ATP:cobinamide Cobeta-adenosyltransferase (rxn05029), EC 2.5.1.17
   Triphosphate + Adenosyl cobinamide → ATP + Cobinamide  (cytosol)

15. Adenosyl cobinamide phosphate guanyltransferase (rxn03537), EC 2.7.7.62
   GTP + H+ + Adenosyl cobinamide phosphate ⇌ PPi + Adenosylcobinamide-GDP  (cytosol)

16. sirohydrochlorin cobalt-lyase (rxn04045), EC 4.99.1.3
   Cobalt-precorrin 2 → 2 H+ + Co2+ + Sirohydrochlorin  (cytosol)

17. L-threonine-O-3-phosphate carboxy-lyase (rxn04385), EC 4.1.1.81
   H+ + L-Threonine phosphate → CO2 + (R)-1-Aminopropan-2-yl phosphate  (cytosol)

18. rxn04413, EC 2.7.1.156
   GDP + H+ + Adenosyl cobinamide phosphate → GTP + Adenosyl cobinamide  (cytosol)

19. coproporphyrinogen-III:S-adenosyl-L-methionine (rxn04704), EC 1.3.99.22
   2 S-Adenosyl-L-methionine + CoproporphyrinogenIII ⇌ 2 CO2 + 2 L-Methionine + ProtoporphyrinogenIX + 2 5'-Deoxyadenosine  (cytosol)

20. cob(I)alamin adenosyltransferase (rxn08194), EC 2.5.1.17
   ATP + Cbl ⇌ Calomide + Triphosphate  (cytosol)

21. ATP:cob(I)yrinic acid-a,c-diamide Cobeta-adenosyltransferase (rxn03535), EC 2.5.1.17
   Triphosphate + Adenosyl cobyrinate diamide → ATP + Cob(I)yrinate diamide  (cytosol)